Galactose metabolism - Ictalurus punctatus (channel catfish)
KEGG pathway ipu00052
Organism: Ictalurus punctatus (channel catfish) (Eukaryotes > Animals > Fishes > Siluriformes)
Derived from the reference map by orthology, which does not show that the pathway is active here.
Class: Metabolism > Carbohydrate metabolism

## Galactose degradation, Leloir pathway, galactose => alpha-D-glucose-1P (module M00632, complete in this genome)
1) D-Galactose <=> alpha-D-Galactose (R10619, EC 5.1.3.3). Catalysed by aldose 1-epimerase: galm (100528808).
2) alpha-D-Galactose => alpha-D-Galactose 1-phosphate. ATP + alpha-D-Galactose <=> ADP + alpha-D-Galactose 1-phosphate (R01092, EC 2.7.1.6). Catalysed by galactokinase: galk1 (108273941).
3) alpha-D-Galactose 1-phosphate + UDP-glucose <=> UDP-alpha-D-galactose + D-Glucose 1-phosphate. UDP-glucose + alpha-D-Galactose 1-phosphate <=> D-Glucose 1-phosphate + UDP-alpha-D-galactose (R00955, EC 2.7.7.12). Catalysed by UDPglucose--hexose-1-phosphate uridylyltransferase: galt (108277264).
4) UDP-alpha-D-galactose <=> UDP-glucose. UDP-glucose <=> UDP-alpha-D-galactose (R00291, EC 5.1.3.2). Catalysed by UDP-glucose 4-epimerase: gale (100528565).

## Further reactions
  D-Galactose <=> Galactitol. D-Galactose + NADH + H+ <=> Galactitol + NAD+ (R01093, EC 1.1.1.21). Catalysed by aldehyde reductase: akr1b1.2 (100528852).
  D-Tagatose 6-phosphate <=> D-Tagatose 1,6-bisphosphate. D-Tagatose 6-phosphate + ATP <=> D-Tagatose 1,6-bisphosphate + ADP (R03236, EC 2.7.1.11). Catalysed by 6-phosphofructokinase 1: pfkpa (100304860), pfkla (108266791), pfklb (108271376), pfkmb (108271743), pfkma (108276103).
  D-Tagatose 6-phosphate <=> D-Tagatose 1,6-bisphosphate. CTP + D-Tagatose 6-phosphate <=> CDP + D-Tagatose 1,6-bisphosphate (R03237, EC 2.7.1.11). Catalysed by 6-phosphofructokinase 1: pfkpa, pfkla, pfklb, pfkmb, pfkma.
  D-Tagatose 6-phosphate <=> D-Tagatose 1,6-bisphosphate. UTP + D-Tagatose 6-phosphate <=> UDP + D-Tagatose 1,6-bisphosphate (R03238, EC 2.7.1.11). Catalysed by 6-phosphofructokinase 1: pfkpa, pfkla, pfklb, pfkmb, pfkma.
  D-Tagatose 6-phosphate <=> D-Tagatose 1,6-bisphosphate. ITP + D-Tagatose 6-phosphate <=> IDP + D-Tagatose 1,6-bisphosphate (R03239, EC 2.7.1.11). Catalysed by 6-phosphofructokinase 1: pfkpa, pfkla, pfklb, pfkmb, pfkma.
  D-Galactose <=> Galactitol. D-Galactose + NADPH + H+ <=> Galactitol + NADP+ (R01095, EC 1.1.1.21). Catalysed by aldehyde reductase: akr1b1.2.
  UDP-alpha-D-galactose => Lactose. UDP-alpha-D-galactose + D-Glucose <=> UDP + Lactose (R00503, EC 2.4.1.22). Catalysed by beta-1,4-galactosyltransferase 1: 108260689, b4galt1l (108277608); beta-1,4-galactosyltransferase 2: b4galt2 (108267387).
  Lactose => alpha-D-Glucose + D-Galactose. Lactose + H2O <=> alpha-D-Glucose + D-Galactose (R01678, EC 3.2.1.108, 3.2.1.23). Catalysed by lactase-phlorizin hydrolase: 108266116; beta-galactosidase: glb1 (108260601).
  alpha-D-Glucose <=> alpha-D-Glucose 6-phosphate. ATP + alpha-D-Glucose <=> ADP + alpha-D-Glucose 6-phosphate (R01786, EC 2.7.1.1, 2.7.1.2). Catalysed by hexokinase: hk2 (108255852), hk1 (108263365), hkdc1 (108263366); glucokinase: gck (108265751).
  alpha-D-Glucose 6-phosphate <=> alpha-D-Glucose. alpha-D-Glucose 6-phosphate + H2O <=> alpha-D-Glucose + Orthophosphate (R01788, EC 3.1.3.9). Catalysed by glucose-6-phosphatase: g6pc3 (100528077), g6pc1a.2 (108274326), g6pc1a.1 (108274343).
  Sucrose => D-Glucose + D-Fructose. Sucrose + H2O <=> D-Fructose + D-Glucose (R00801, EC 3.2.1.20). Catalysed by maltase-glucoamylase: si (108264758); lysosomal alpha-glucosidase: gaa2 (108258846), gaa (108260916); neutral alpha-glucosidase C: ganc (108269767).
  D-Glucose 1-phosphate <=> UDP-glucose. UTP + D-Glucose 1-phosphate <=> Diphosphate + UDP-glucose (R00289, EC 2.7.7.9). Catalysed by UTP--glucose-1-phosphate uridylyltransferase: ugp2a (108258649), ugp2b (108269784).
  D-Glucose 1-phosphate <=> alpha-D-Glucose 6-phosphate (R00959, EC 5.4.2.2). Catalysed by phosphoglucomutase: 108267486, pgm1 (108272142); phosphoglucomutase / phosphopentomutase: pgm2 (108260708).

## Modules complete in this genome
  Galactose degradation, Leloir pathway, galactose => alpha-D-glucose-1P (M00632)
  UDP-Gal biosynthesis, Gal => UDP-Gal (M00554)
